Fatty acid beta-oxidation in Halopseudomonas laoshanensis

Class: Lipid metabolism. Proteins placed by automatic annotation (unreviewed entries).

Member: long-chain-acyl-CoA dehydrogenase (EC 1.3.8.8); medium-chain acyl-CoA dehydrogenase (EC 1.3.8.7). Genes: DT594_03420 (A0A7V7GX65)
  a long-chain 2,3-saturated fatty acyl-CoA + oxidized [electron-transfer flavoprotein] + H(+) = a long-chain (2E)-enoyl-CoA + reduced [electron-transfer flavoprotein] [RHEA:17721]
  a medium-chain 2,3-saturated fatty acyl-CoA + oxidized [electron-transfer flavoprotein] + H(+) = a medium-chain (2E)-enoyl-CoA + reduced [electron-transfer flavoprotein] [RHEA:14477]
Member: acetyl-CoA C-acyltransferase (EC 2.3.1.16). Genes: fadA (DT594_14620, A0A7V7GSA8)
  an acyl-CoA + acetyl-CoA = a 3-oxoacyl-CoA + CoA [RHEA:21564]
Member: 3-hydroxyacyl-CoA dehydrogenase (EC 1.1.1.35). Genes: fadB (DT594_14615, A0A7V7GSI6), DT594_11470 (A0A7V7GSM7), DT594_01345 (A0A7V7GVN0), DT594_17980 (A0A7V7KTX3)
  a (3S)-3-hydroxyacyl-CoA + NAD(+) = a 3-oxoacyl-CoA + NADH + H(+) [RHEA:22432]
Other members. Genes: DT594_14265 (A0A7V7GS34)
